# beta-Lactam resistance - Vallitalea pronyensis
KEGG pathway vpy01501
Organism: Vallitalea pronyensis (Prokaryotes > Bacteria > Clostridia > Vallitalea)
The steps and any description are KEGG's general ones. This genome's genes are matched to them by orthology.
Class: Human Diseases > Drug resistance: antimicrobial

Interactions and regulation (reference wiring, genes placed by orthology):
  Key: -> activation, -| inhibition, => induced expression, =| repressed expression, --- binding, -+- dissociation, ..> indirect effect, -/- lost interaction, ... state change.
  blaOXA -| beta-Lactam antibiotics
  beta-Lactam antibiotics -| HZI73_06525 [mrcA]/HZI73_06535 [mrcA]; HZI73_14020 [mrdA]; the complex of HZI73_02085 [acrB]/HZI73_08655 [acrB] + HZI73_08650 [acrA]
  beta-Lactam antibiotics -> HZI73_05275 [oppA] group (HZI73_05275 [oppA], HZI73_19225 [oppA], HZI73_05280 [oppB], HZI73_19245 [oppB], HZI73_05285 [oppC], HZI73_19240 [oppC], HZI73_05290 [oppD], HZI73_19235 [oppD], HZI73_05295 [oppF], HZI73_19230 [oppF]) (indirect effect)
  beta-Lactam antibiotics -> HZI73_01025 [blaR1] group (HZI73_01025 [blaR1], HZI73_01920 [blaR1], HZI73_08735 [blaR1], HZI73_08750 [blaR1], HZI73_10080 [blaR1], HZI73_11290 [blaR1], HZI73_14080 [blaR1], HZI73_19080 [blaR1], HZI73_23910 [blaR1])
  HZI73_01025 [blaR1] group -| HZI73_01020 [blaI] group (HZI73_01020 [blaI], HZI73_01915 [blaI], HZI73_08730 [blaI], HZI73_10075 [blaI], HZI73_11285 [blaI], HZI73_14075 [blaI], HZI73_19085 [blaI], HZI73_23915 [blaI])
  HZI73_05275 [oppA] group -> nagZ/HZI73_12315 [nagZ]/HZI73_18715 [nagZ] (indirect effect)
  nagZ/HZI73_12315 [nagZ]/HZI73_18715 [nagZ] -| HZI73_01020 [blaI] group (indirect effect)
  HZI73_12290 [bla2] -| beta-Lactam antibiotics

Genes:
  HZI73_12315: beta-N-acetylhexosaminidase [K01207; EC 3.2.1.52]
  nagZ (HZI73_12330): beta-N-acetylhexosaminidase [K01207; EC 3.2.1.52]
  HZI73_18715: hypothetical protein [K01207; EC 3.2.1.52]
  HZI73_05275: peptide ABC transporter substrate-binding protein [K15580]
  HZI73_19225: peptide ABC transporter substrate-binding protein [K15580]
  HZI73_05280: ABC transporter permease [K15581]
  HZI73_19245: ABC transporter permease [K15581]
  HZI73_05285: ABC transporter permease [K15582]
  HZI73_19240: ABC transporter permease [K15582]
  HZI73_05290: ABC transporter ATP-binding protein [K15583]
  HZI73_19235: ABC transporter ATP-binding protein [K15583]
  HZI73_05295: ABC transporter ATP-binding protein [K10823]
  HZI73_19230: dipeptide ABC transporter ATP-binding protein [K10823]
  HZI73_01025: M56 family metallopeptidase [K02172]
  HZI73_01920: hypothetical protein [K02172]
  HZI73_08735: peptidoglycan DD-metalloendopeptidase family protein [K02172]
  HZI73_08750: class D beta-lactamase [K02172]
  HZI73_10080: hypothetical protein [K02172]
  HZI73_11290: M56 family metallopeptidase [K02172]
  HZI73_14080: M56 family metallopeptidase [K02172]
  HZI73_19080: DUF4830 domain-containing protein [K02172]
  HZI73_23910: hypothetical protein [K02172]
  HZI73_01020: BlaI/MecI/CopY family transcriptional regulator [K02171]
  HZI73_01915: BlaI/MecI/CopY family transcriptional regulator [K02171]
  HZI73_08730: BlaI/MecI/CopY family transcriptional regulator [K02171]
  HZI73_10075: BlaI/MecI/CopY family transcriptional regulator [K02171]
  HZI73_11285: BlaI/MecI/CopY family transcriptional regulator [K02171]
  HZI73_14075: BlaI/MecI/CopY family transcriptional regulator [K02171]
  HZI73_19085: BlaI/MecI/CopY family transcriptional regulator [K02171]
  HZI73_23915: BlaI/MecI/CopY family transcriptional regulator [K02171]
  HZI73_08650: HlyD family efflux transporter periplasmic adaptor subunit [K03585]
  HZI73_02085: efflux RND transporter permease subunit [K18138]
  HZI73_08655: efflux RND transporter permease subunit [K18138]
  HZI73_06525: PBP1A family penicillin-binding protein [K05366; EC 2.4.99.28, 3.4.16.4]
  HZI73_06535: PBP1A family penicillin-binding protein [K05366; EC 2.4.99.28, 3.4.16.4]
  HZI73_14020: hypothetical protein [K05515; EC 3.4.16.4]
  HZI73_12290: hypothetical protein [K17837; EC 3.5.2.6]
  blaOXA (HZI73_04750): class D beta-lactamase [K17838; EC 3.5.2.6]
